Isopentenyl diphosphate biosynthesis via DXP pathway in Propionicimonas paludicola

Class: Isoprenoid biosynthesis. Proteins placed by automatic annotation (unreviewed entries).

Sub-pathway: isopentenyl diphosphate from 1-deoxy-D-xylulose 5-phosphate
Step 1 of 6: 1-deoxy-D-xylulose-5-phosphate reductoisomerase (EC 1.1.1.267). Genes: dxr (ATK74_0936, A0A2A9CS85)
  2-C-methyl-D-erythritol 4-phosphate + NADP(+) = 1-deoxy-D-xylulose 5-phosphate + NADPH + H(+) [RHEA:13717]
Step 2 of 6: 2-C-methyl-D-erythritol 4-phosphate cytidylyltransferase (EC 2.7.7.60). Genes: ispD (ATK74_0278, A0A2A9CN50)
  2-C-methyl-D-erythritol 4-phosphate + CTP + H(+) = 4-CDP-2-C-methyl-D-erythritol + diphosphate [RHEA:13429]
Step 3 of 6: 4-(cytidine 5'-diphospho)-2-C-methyl-D-erythritol kinase (EC 2.7.1.148). Genes: ispE (ATK74_1969, A0A2A9CUV3)
  4-CDP-2-C-methyl-D-erythritol + ATP = 4-CDP-2-C-methyl-D-erythritol 2-phosphate + ADP + H(+) [RHEA:18437]
Step 4 of 6: 2-C-methyl-D-erythritol 2,4-cyclodiphosphate synthase (EC 4.6.1.12). Genes: ispF (ATK74_0279, A0A2A9CQE2)
  4-CDP-2-C-methyl-D-erythritol 2-phosphate = 2-C-methyl-D-erythritol 2,4-cyclic diphosphate + CMP [RHEA:23864]
Step 5 of 6: (E)-4-hydroxy-3-methylbut-2-enyl-diphosphate synthase (flavodoxin) (EC 1.17.7.3). Genes: ispG (ATK74_0940, A0A2A9CPT1)
  (2E)-4-hydroxy-3-methylbut-2-enyl diphosphate + oxidized [flavodoxin] + H2O + 2 H(+) = 2-C-methyl-D-erythritol 2,4-cyclic diphosphate + reduced [flavodoxin] [RHEA:43604]
Step 6 of 6: 4-hydroxy-3-methylbut-2-enyl diphosphate reductase (EC 1.17.7.4). Genes: ispH (ATK74_1912, A0A2A9CTH2)
  isopentenyl diphosphate + 2 oxidized [2Fe-2S]-[ferredoxin] + H2O = (2E)-4-hydroxy-3-methylbut-2-enyl diphosphate + 2 reduced [2Fe-2S]-[ferredoxin] + 2 H(+) [RHEA:24488]
  dimethylallyl diphosphate + 2 oxidized [2Fe-2S]-[ferredoxin] + H2O = (2E)-4-hydroxy-3-methylbut-2-enyl diphosphate + 2 reduced [2Fe-2S]-[ferredoxin] + 2 H(+) [RHEA:24825]
